1-deoxy-D-xylulose 5-phosphate biosynthesis in Pseudothauera lacus

Class: Metabolic intermediate biosynthesis. Proteins placed by automatic annotation (unreviewed entries).

Sub-pathway: 1-deoxy-D-xylulose 5-phosphate from D-glyceraldehyde 3-phosphate and pyruvate
Step 1 of 1: 1-deoxy-D-xylulose-5-phosphate synthase (EC 2.2.1.7). Genes: dxs (C8261_10580, A0A2T4IE35)
  D-glyceraldehyde 3-phosphate + pyruvate + H(+) = 1-deoxy-D-xylulose 5-phosphate + CO2 [RHEA:12605]
